# Alzheimer's disease pathway

Organism: Chinchilla lanigera
Source: Rat Genome Database Pathway Ontology annotations
Evidence codes: ISO sequence orthology

A mostly sporadic, late-onset condition affecting the central nervous system, that is the most prevalent neurodegenerative disease and the most common form of dementia. It is characterized by the presence of amyloid plaques and fibril tangles. Possible pathways affected range from protein mis-folding and aggregation, to oxidative stress and impaired metal homeostasis.

Genes annotated directly (7):
- LOC102021956 (alpha-2-macroglobulin): ISO PMID:9697696
- Psen2 (presenilin 2): ISO PMID:10976645
- Ube2d3 (ubiquitin conjugating enzyme E2 D3): ISO PMID:11020223
- Ube2d4 (ubiquitin conjugating enzyme E2 D4 (putative)): ISO PMID:11020223
- Ube2g1 (ubiquitin conjugating enzyme E2 G1): ISO PMID:11020223
- Ube2i (ubiquitin conjugating enzyme E2 I): ISO PMID:11020223
- Ube2n (ubiquitin conjugating enzyme E2 N): ISO PMID:11020223

Identifier: PW:0000015
Synonyms: Alzheimer disease pathway
Parent terms: is a neurodegenerative pathway
